Mycolic acid biosynthesis - Pediococcus pentosaceus ATCC 25745
KEGG pathway ppe00074
Organism: Pediococcus pentosaceus ATCC 25745 (Prokaryotes > Bacteria > Bacilli > Pediococcus)
Derived from the reference map by orthology, which does not show that the pathway is active here.
Class: Metabolism > Lipid metabolism

Mycolic acids are alpha-alkyl, beta-hydroxy long-chain fatty acids, which are essential components of the cell walls of mycobacteria and related bacteria such as Nocardia and Rhodococcus. The structures of mycolic acids are composed of a meromycolic chain and an alpha-branch. Functional groups and carbon chain lengths vary depending on the genus, species and strain levels of bacteria. Corynebacteria also synthesize mycolic acids, called corynomycolic acids, which are shorter and less modified than mycobacterial mycolic acids. In mycobacteria, the biosynthetic pathway starts with de novo synthesis and elongation of fatty acids by FAS I and FAS II, respectively. FAS II products undergo further elongation, desaturation and modification to produce meromycolic acids, while carboxylation of very-long-chain acyl-CoA further elongated by FAS I yields carboxyacyl-CoA (alpha-branch). Mycolic beta-ketoester formed by condensation of the activated meromycolic chain and the carboxylated acyl chain, upon reduction, leads to the mature mycolate, TMM (trehalose monomycolate). Mycolyltransferase (Ag85) then catalyzes the transfer of a mycolate from TMM to the cell wall arabinogalactan and to other TMMs to form mAGP and TDM (trehalose dimycolate), respectively.

Reactions
Malonyl-CoA + Acyl-carrier protein => Malonyl-[acyl-carrier protein]. Malonyl-CoA + Acyl-carrier protein <=> CoA + Malonyl-[acyl-carrier protein] (R01626, EC 2.3.1.39). Catalysed by [acyl-carrier-protein] S-malonyltransferase: PEPE_0857.
Apo-[acyl-carrier protein] => Acyl-carrier protein. CoA + Apo-[acyl-carrier protein] <=> Adenosine 3',5'-bisphosphate + Acyl-carrier protein (R01625, EC 2.7.8.7). Catalysed by holo-[acyl-carrier protein] synthase: PEPE_1560.

Other genes on the map
PEPE_0856: Acyl carrier protein [K02078]
PEPE_0841: Acyl carrier protein [K02078]
